A KEGG organism pathway
Organism: Bacteroides hominis Tbg-22
Projected from a reference pathway through KEGG orthologs, so not all of it need apply to this organism.
Only part of this genome's gene assignments is listed here.

[Reactions]
* L-Tyrosine => Iminoglycine. L-Tyrosine + S-Adenosyl-L-methionine + Reduced acceptor <=> Iminoglycine + 4-Cresol + 5'-Deoxyadenosine + L-Methionine + Acceptor (R10246, EC 4.1.99.19). Catalysed by 2-iminoacetate synthase: hydG (OXB14_000265), thiH (OXB14_014600).
* Thiamin monophosphate => Thiamin diphosphate. ATP + Thiamin monophosphate <=> ADP + Thiamin diphosphate (R00617, EC 2.7.4.16). Catalysed by thiamine-monophosphate kinase: thiL (OXB14_018395).

The pathway described above: Thiamine metabolism - Bacteroides hominis Tbg-22
KEGG pathway bhom00730
Class: Metabolism > Metabolism of cofactors and vitamins
